N-acetylneuraminate degradation in Seonamhaeicola sediminis

Class: Amino-sugar metabolism. Proteins placed by automatic annotation (unreviewed entries).

Sub-pathway: D-fructose 6-phosphate from N-acetylneuraminate
Step 5 of 5: glucosamine-6-phosphate deaminase (EC 3.5.99.6). Genes: nagB (E1J38_002280, A0A562YI17)
  alpha-D-glucosamine 6-phosphate + H2O = beta-D-fructose 6-phosphate + NH4(+) [RHEA:12172]
